MapMan bin: Protein modification > phosphorylation > CAMK protein kinase superfamily > SNF1-related SnRK1 kinase complex > regulatory subunit gamma
Species: Davidia involucrata
Database: MapMan bin assignment (PLAZA 5.0)
Identifier: 18.4.5.1.3
Parent bin: Protein modification > phosphorylation > CAMK protein kinase superfamily > SNF1-related SnRK1 kinase complex

Genes assigned to this bin (3):
- Dinv11166
- Dinv34211
- Dinv42052
